One subsystem of EMBL GEMs Luteimonas mephitis DSM 12574, a genome-scale metabolic model of Luteimonas mephitis DSM 12574: 37 reactions and 24 genes.
The model file names no subsystems; reactions are grouped by the subsystem or pathway that their identifiers have in BiGG, VMH, KEGG or MetaCyc, so a group may be only a fragment of its pathway.

- Calcium [cytosol] + Sodium [periplasm] <=> Sodium [cytosol] + Calcium [periplasm]. Calcium / sodium antiporter (1:1), encoded by WP_027080940.1.
- 4 Cu+ + 4 H+ + O2 => 4 Cu2+ + 2 H2O in the periplasm. Cuprous Oxidase (Cu+1) (EC 1.16.3), encoded by WP_027079649.1.
- ATP [cytosol] + Cu2+ [cytosol] + H2O [cytosol] => ADP [cytosol] + H+ [cytosol] + Phosphate [cytosol] + Cu2+ [periplasm]. Copper (Cu+2) ABC transporter (periplasm) (EC 3.6.3.4), encoded by WP_027080080.1 or WP_027080426.1.
- ATP [cytosol] + H2O [cytosol] + Fe-enterobactin [periplasm] => ADP [cytosol] + Fe-enterobactin [cytosol] + H+ [cytosol] + Phosphate [cytosol]. Fe-enterobactin transport via ABC system (periplasm) (EC 3.6.3.34), no gene assigned.
- FADH2 + 2 Fe-enterobactin => 2 Enterochelin + FAD + 2 Fe2+ + 2 H+ in the cytosol. Fe-enterobactin reduction (Fe(III)-unloading), no gene assigned.
- Fe2+ [cytosol] + H+ [periplasm] => H+ [cytosol] + Fe2+ [periplasm]. Iron (Fe+2) transport out via proton antiport (periplasm), encoded by WP_084499741.1.
- 4 Fe2+ + 4 H+ + O2 => 4 Fe3+ + 2 H2O in the periplasm. Ferroxidase (EC 1.16.3.1), encoded by WP_027079649.1.
- Enterochelin [periplasm] + H+ [periplasm] => H+ [cytosol] + Enterochelin [extracellular space]. Enterochelin transport (secretion periplasm), encoded by WP_027079057.1 or WP_027081317.1.
- ATP [cytosol] + H2O [cytosol] + Hg2+ [cytosol] => ADP [cytosol] + H+ [cytosol] + Phosphate [cytosol] + Hg2+ [periplasm]. Mercury (Hg+2) ABC transporter (periplasm), encoded by WP_027080080.1 or WP_027080426.1.
- Hg2+ [cytosol] + H+ [periplasm] => H+ [cytosol] + Hg2+ [periplasm]. Mercury (Hg+2) transport out via proton antiport (periplasm), encoded by WP_084499741.1.
- ATP [cytosol] + H2O [cytosol] + Magnesium [periplasm] => ADP [cytosol] + H+ [cytosol] + Magnesium [cytosol] + Phosphate [cytosol]. Magnesium (Mg+2) ABC transporter (ubtake, periplasm) (EC 3.6.3.2), encoded by WP_027079487.1 or WP_036135061.1.
- Sodium [cytosol] + 2 H+ [periplasm] => 2 H+ [cytosol] + Sodium [periplasm]. Sodium proton antiporter (H:NA is 2) (periplasm), encoded by WP_051176349.1.
- Sodium [cytosol] + H+ [periplasm] => H+ [cytosol] + Sodium [periplasm]. Sodium transport out via proton antiport (cytoplasm to periplasm), encoded by WP_027079620.1 or WP_027080457.1 or WP_084499574.1.
- Ammonium [periplasm] <=> Ammonium [cytosol]. Ammonia reversible transport (periplasm), spontaneous (no gene).
- Nitric oxide [periplasm] <=> Nitric oxide [cytosol]. NO transport (diffusion), spontaneous (no gene).
- O2 [periplasm] <=> O2 [cytosol]. O2 transport via diffusion (periplasm), spontaneous (no gene).
- H+ [periplasm] + Phosphate [periplasm] <=> H+ [cytosol] + Phosphate [cytosol]. Phosphate reversible transport via symport (periplasm), encoded by WP_027081461.1.
- ATP [cytosol] + H2O [cytosol] + Phosphate [periplasm] => ADP [cytosol] + H+ [cytosol] + 2 Phosphate [cytosol]. Phosphate transport via ABC system (uptake, periplasm) (EC 3.6.3.27), encoded by (WP_027081317.1 and WP_027081319.1 and WP_027081320.1 and WP_027081321.1) or (WP_027081318.1 and WP_027081319.1 and WP_027081320.1 and WP_027081321.1).
- ATP [cytosol] + H2O [cytosol] + Salmochelin-S4-Fe-III [periplasm] => ADP [cytosol] + H+ [cytosol] + Phosphate [cytosol] + Salmochelin-S4-Fe-III [cytosol]. Salmochelin S4 Fe III transport via ABC system periplasm, no gene assigned.
- FADH2 + 2 Salmochelin-S4-Fe-III => FAD + 2 Fe2+ + 2 H+ + 2 Salmochelin-S4 in the cytosol. Salmochelin S4 Fe III reduction Fe III unloading, no gene assigned.
- H+ [periplasm] + Salmochelin-S4 [periplasm] => H+ [cytosol] + Salmochelin-S4 [extracellular space]. Salmochelin S4 transport secretion periplasm, no gene assigned.
- ATP [cytosol] + Cadmium [cytosol] + H2O [cytosol] => ADP [cytosol] + H+ [cytosol] + Phosphate [cytosol] + Cadmium [periplasm]. Cadmium (Cd+2) ABC transporter (periplasm) (EC 3.6.3.46), encoded by WP_027080080.1 or WP_027080426.1.
- Cadmium [periplasm] => Cadmium [cytosol]. Cadmium (+2) transport in via permease (no H+), no gene assigned.
- Cadmium [cytosol] + H+ [periplasm] => H+ [cytosol] + Cadmium [periplasm]. Cadmium (Cd+2) transport out via proton antiport (periplasm), encoded by WP_014159605.1 or WP_051176457.1 or WP_051176458.1 or WP_084499741.1.
- ATP [cytosol] + Co2+ [cytosol] + H2O [cytosol] => ADP [cytosol] + H+ [cytosol] + Phosphate [cytosol] + Co2+ [periplasm]. Cobalt (Co+2) ABC transporter (periplasm), encoded by WP_027080080.1 or WP_027080426.1.
- Co2+ [periplasm] => Co2+ [cytosol]. Cobalt transport in via permease (no H+), no gene assigned.
- Co2+ [cytosol] + H+ [periplasm] => H+ [cytosol] + Co2+ [periplasm]. Cobalt (Co+2) transport out via proton antiport (periplasm), encoded by WP_014159605.1 or WP_051176457.1 or WP_051176458.1 or WP_084499741.1.
- H+ [periplasm] + Potassium [periplasm] => H+ [cytosol] + Potassium [cytosol]. Potassium transport in via proton symport (periplasm), encoded by WP_051176321.1.
- Potassium [cytosol] + H+ [periplasm] => H+ [cytosol] + Potassium [periplasm]. Potassium transport out via proton antiport (periplasm), encoded by WP_027080457.1 or WP_027080793.1 or WP_027081141.1.
- Mn2+ [cytosol] + H+ [periplasm] => H+ [cytosol] + Mn2+ [periplasm]. Manganese (Mn+2) transport out via proton antiport (periplasm), encoded by WP_014159605.1 or WP_051176457.1 or WP_051176458.1 or WP_084499741.1.
- Mn2+ [periplasm] => Mn2+ [cytosol]. Manganese transport in via permease (no H+), no gene assigned.
- ATP [cytosol] + H2O [cytosol] + Nickel [cytosol] => ADP [cytosol] + H+ [cytosol] + Phosphate [cytosol] + Nickel [periplasm]. Nickle (Ni+2) ABC transporter (periplasm) (EC 3.6.3.24), encoded by WP_027080080.1 or WP_027080426.1.
- Nickel [periplasm] => Nickel [cytosol]. Nickel (+2) transport in via permease (no H+), no gene assigned.
- Nickel [cytosol] + H+ [periplasm] => H+ [cytosol] + Nickel [periplasm]. Nickle (Ni+2) transport out via proton antiport (periplasm), encoded by WP_014159605.1 or WP_051176457.1 or WP_051176458.1 or WP_084499741.1.
- ATP [cytosol] + H2O [cytosol] + Zinc [cytosol] => ADP [cytosol] + H+ [cytosol] + Phosphate [cytosol] + Zinc [periplasm]. Zinc (Zn+2) ABC transporter, efflux (periplasm) (EC 3.6.3.5), encoded by WP_027080080.1 or WP_027080426.1.
- Zinc [periplasm] => Zinc [cytosol]. Zinc transport in via permease (no H+), no gene assigned.
- Zinc [cytosol] + H+ [periplasm] => H+ [cytosol] + Zinc [periplasm]. Zinc (Zn+2) transport out via proton antiport (periplasm), encoded by WP_014159605.1 or WP_051176457.1 or WP_051176458.1 or WP_084499741.1.

Subsystem: Inorganic Ion Transport and Metabolism